Ubiquinone and other terpenoid-quinone biosynthesis in Bacteroides vulgatus (metagenomic species pangenome msp_0069)
Subsystem of Gut microbiome atlas model msp_0069, a genome-scale metabolic model of Bacteroides vulgatus (metagenomic species pangenome msp_0069). It holds 19 reactions.
The model file names no subsystems; reactions are grouped by the subsystem or pathway that their identifiers have in BiGG, VMH, KEGG or MetaCyc, so a group may be only a fragment of its pathway.

reaction | equation | compartment | EC | gene rule | PMID
L-Tyrosine:2-oxoglutarate aminotransferase | 2-Oxoglutarate + L-Tyrosine ⇌ L-Glutamate + p-hydroxyphenylpyruvate | cytosol | 2.6.1.1, 2.6.1.1, 2.6.1.9, 2.6.1.5, 2.6.1.57, 2.6.1.9 | - | -
4-Hydroxyphenylpyruvate:oxygen oxidoreductase | O2 + p-hydroxyphenylpyruvate → CO2 + Homogentisate | cytosol | 1.13.11.27 | - | -
Chorismate hydroxymutase | Chorismate ⇌ Isochorismate | cytosol | 5.4.4.2, 5.4.99.6 | - | -
2-succinyl-5-enolpyruvyl-6-hydroxy-3-cyclohexene-1-carboxylate | 2-Oxoglutarate + H+ + Isochorismate → CO2 + 2-Succinyl-5-enolpyruvyl-6-hydroxy-3-cyclohexene-1-carboxylate | cytosol | 2.2.1.9 | - | -
2-succinyl-6-hydroxy-2,4-cyclohexadiene-1-carboxylate synthase | 2-Succinyl-5-enolpyruvyl-6-hydroxy-3-cyclohexene-1-carboxylate → Pyruvate + SHCHC | cytosol | 4.2.99.20 | - | -
O-succinylbenzoate-CoA synthase | SHCHC → H2O + Succinylbenzoate | cytosol | 4.2.1.-, 4.2.1.113 | - | -
O-Succinylbenzoate:CoA ligase (AMP-forming) | ATP + CoA + H+ + Succinylbenzoate → PPi + AMP + Succinylbenzoyl-CoA | cytosol | 6.2.1.26 | - | -
rxn05024 | H+ + Succinylbenzoyl-CoA → H2O + 1,4-Dihydroxy-2-naphthoyl-CoA | cytosol | 4.1.3.36 | - | -
rxn05023 | H2O + 1,4-Dihydroxy-2-naphthoyl-CoA → CoA + H+ + 1-4-Dihydroxy-2-naphthoate | cytosol | 3.1.2.- | - | -
rxn04673 | 1-4-Dihydroxy-2-naphthoate + Phytyl diphosphate → CO2 + PPi + H+ + Demethylphylloquinone | cytosol | 2.5.1.- | - | -
rxn04674 | S-Adenosyl-L-methionine + Demethylphylloquinone → S-Adenosyl-homocysteine + H+ + Vitamin K1 | cytosol | 2.1.1.- | - | -
3-demethylubiquinone-9 3-o-methyltransferase | S-Adenosyl-L-methionine + 2-Octaprenyl-3-methyl-5-hydroxy-6-methoxy-1,4-benzoquinone ⇌ S-Adenosyl-homocysteine + Ubiquinone-8 | cytosol | 2.1.1.64 | - | -
S-adenosyl-L-methionine:3-polyprenylcatechol 1-O-methyltransferase | S-Adenosyl-L-methionine + 3-Polyprenylcatechol ⇌ S-Adenosyl-homocysteine + 2-Polyprenyl-6-methoxyphenol | cytosol | 2.1.1.- | - | -
2-octaprenyl-6-hydroxyphenol methylase | S-Adenosyl-L-methionine + 2-Octaprenyl-6-hydroxyphenol → S-Adenosyl-homocysteine + H+ + 2-Octaprenyl-6-methoxyphenol | cytosol | 2.1.1.64 | - | -
rxn03397 | S-Adenosyl-L-methionine + 2-Octaprenyl-6-methoxy-1,4-benzoquinone → S-Adenosyl-homocysteine + H+ + 2-Octaprenyl-3-methyl-6-methoxy-1,4-benzoquinone | cytosol | 2.1.1.- | - | -
S-adenosyl-L-methionine:gamma-tocopherol 5-O-methyltransferase | S-Adenosyl-L-methionine + gamma-Tocopherol → S-Adenosyl-homocysteine + H+ + Vitamin E | cytosol | 2.1.1.95 | - | -
s-adenosylmethione:2-demethylmenaquinol methyltransferase | S-Adenosyl-L-methionine + H+ + 2dmmq7 → S-Adenosyl-homocysteine + mql7 | cytosol | 2.1.1.- | - | -
rxn07332 | S-Adenosyl-L-methionine + 2-Methyl-6-phytylquinol → S-Adenosyl-homocysteine + H+ + 2,3-Dimethyl-5-phytylquinol | cytosol | 2.1.1.-, 2.1.1.295 | - | -
rxn07335 | S-Adenosyl-L-methionine + delta-Tocopherol → S-Adenosyl-homocysteine + H+ + beta-Tocopherol | cytosol | 2.1.1.95 | - | -